L-histidine degradation into L-glutamate in Staphylococcus carnosus subsp. carnosus TM300

Class: Amino-acid degradation. Proteins placed by automatic annotation (unreviewed entries).

Sub-pathway: N-formimidoyl-L-glutamate from L-histidine
Step 1 of 3: histidine ammonia-lyase (EC 4.3.1.3). Genes: hutH (Sca_2466, B9DPW6)
  L-histidine = trans-urocanate + NH4(+) [RHEA:21232]
Step 2 of 3: urocanate hydratase (EC 4.2.1.49). Genes: hutU (Sca_1828, B9DLS3)
  4-imidazolone-5-propanoate = trans-urocanate + H2O [RHEA:13101]
Step 3 of 3: imidazolonepropionase (EC 3.5.2.7). Genes: hutI (Sca_1827, B9DLS2)
  4-imidazolone-5-propanoate + H2O = N-formimidoyl-L-glutamate [RHEA:23660]
